Pathway: Nitrotoluene degradation - Leclercia sp. W17
KEGG pathway lee00633
Organism: Leclercia sp. W17 (Prokaryotes > Bacteria > Enterobacteria > Leclercia)
Derived from the reference map by orthology, which does not show that the pathway is active here.
Class: Metabolism > Xenobiotics biodegradation and metabolism

Reactions:
* Trinitrotoluene => 4-Hydroxylamino-2,6-dinitrotoluene. Trinitrotoluene + 2 NADPH + 2 H+ <=> 4-Hydroxylamino-2,6-dinitrotoluene + 2 NADP+ + H2O (R08014, EC 1.-.-.-). Catalysed by nitroreductase: DVA44_16415; nitroreductase / dihydropteridine reductase: DVA44_18120; N-ethylmaleimide reductase: DVA44_13670, DVA44_24025.
* Trinitrotoluene => 4-Hydroxylamino-2,6-dinitrotoluene. Trinitrotoluene + 2 NADH + 2 H+ <=> 4-Hydroxylamino-2,6-dinitrotoluene + 2 NAD+ + H2O (R08017, EC 1.-.-.-). Catalysed by nitroreductase: DVA44_16415; nitroreductase / dihydropteridine reductase: DVA44_18120; N-ethylmaleimide reductase: DVA44_13670, DVA44_24025.
* Trinitrotoluene => 2-Hydroxylamino-4,6-dinitrotoluene. Trinitrotoluene + 2 NADH + 2 H+ <=> 2-Hydroxylamino-4,6-dinitrotoluene + 2 NAD+ + H2O (R08042, EC 1.-.-.-). Catalysed by nitroreductase: DVA44_16415; nitroreductase / dihydropteridine reductase: DVA44_18120; N-ethylmaleimide reductase: DVA44_13670, DVA44_24025.
